7-cyano-7-deazaguanine biosynthesis in Teichococcus rhizosphaerae

Class: Purine metabolism. Proteins placed by automatic annotation (unreviewed entries).

Member: 6-carboxytetrahydropterin synthase (EC 4.1.2.50). Genes: CR162_02790 (A0A2C7AGI5)
  7,8-dihydroneopterin 3'-triphosphate + H2O = 6-carboxy-5,6,7,8-tetrahydropterin + triphosphate + acetaldehyde + 2 H(+) [RHEA:27966]
Member: 7-cyano-7-deazaguanine synthase (EC 6.3.4.20). Genes: queC (CR162_02810, A0A2C7ACZ4)
  7-carboxy-7-carbaguanine + NH4(+) + 2 ATP = 7-cyano-7-carbaguanine + 2 AMP + 2 diphosphate + 2 H(+) [RHEA:27982]
